Organism: Arabidopsis thaliana
Source: PlantRegMap
Method: promoter scan with the factor's binding motif, no further support

Genes with the motif in their promoter (3107):
3BETAHSD/D1, 4CL5, A/N-InvD, AAC2, AACT1, AAE2, AAH, AAP5, AAPT1, ABCA1, ABCB13, ABCB15, ABCB27, ABCB28, ABCB6, ABCC8, ABCD1, ABCE2, ABCG10, ABCG25, ABCG28, ABCG40, ABCG5, ABCI10, ABCI16,
ABCI20, ABCI5, ABCI7, ABCI9, ABIL3, ABO5, ACA4, ACA8, ACBP1, ACBP3, ACHT3, ACHT5, ACI1, ACL, ACL5, ACR8, ACS11, ACS2, ACT12, ADC2, ADCL, ADF5, ADK2, ADR1-L1, ADT4,
AFB2, AFP2, AGAL1, AGD1, AGD6, AGD9, AGG3, AGL16, AGL17, AGL31, AGL39, AGL42, AGL53, AGL55, AGL56, AGL65, AGL71, AGL76, AGL85, AGO2, AGP1, AGP18, AGP23, AGP3, AGP41,
AGP9, AGT, AGT3, AIL7, AIR3, AIR9, AKINBETA1, AKR4C8, AL4, AL6, AL7, ALATS, ALDH3H1, ALE1, ALG12, ALG3, ALIS1, ALL1, ALMT1, ALMT6, ALMT9, alpha-ADR, ALPHA-SNAP1, ALY2, AN3,
ANL2, ANX2, AO, AOS, AOX1A, APE2, APEM9, APL2, APO1, APR2, APRR4, APT1, APT4, APY1, ARAC1, ARAC5, ARF11, ARF12, ARF17, ARF2, ARF20, ARF21, ARF22, ARF3, ARF4,
ARF6, ARI13, ARI15, ARI9, ARK2, ARLA1A, ARLA1C, AS1, ASD1, ASE2, ASG2, ASML2, AST91, AT-HSFB2B, AT-P4H-1, AT1G01810, AT1G01840, AT1G02070, AT1G02260, AT1G02380, AT1G02620, AT1G02890, AT1G02990, AT1G03200, AT1G03260,
AT1G03270, AT1G03280, AT1G03610, AT1G03670, AT1G03730, AT1G04090, AT1G04171, AT1G04445, AT1G04990, AT1G05030, AT1G05290, AT1G05310, AT1G05330, AT1G05540, AT1G05577, AT1G05860, AT1G06050, AT1G06060, AT1G06137, AT1G06148, AT1G06340, AT1G06380, AT1G06420, AT1G06650, AT1G06690,
AT1G06840, AT1G06880, AT1G06900, AT1G07128, AT1G07175, AT1G07210, AT1G07220, AT1G07550, AT1G07990, AT1G08040, AT1G08050, AT1G08110, AT1G08160, AT1G08165, AT1G08170, AT1G08400, AT1G08410, AT1G08590, AT1G08760, AT1G09060, AT1G09170, AT1G09600, AT1G09620, AT1G09645, AT1G09660,
AT1G09710, AT1G09932, AT1G10095, AT1G10120, AT1G10220, AT1G10280, AT1G10350, AT1G10380, AT1G10390, AT1G10455, AT1G10730, AT1G10865, AT1G10900, AT1G11020, AT1G11270, AT1G11560, AT1G11860, AT1G11950, AT1G11960, AT1G11970, AT1G12120, AT1G12170, AT1G12330, AT1G12540, AT1G12600,
AT1G12620, AT1G12630, AT1G12760, AT1G12775, AT1G12930, AT1G13380, AT1G13820, AT1G13880, AT1G13930, AT1G13970, AT1G14185, AT1G14200, AT1G14205, AT1G14390, AT1G14480, AT1G14630, AT1G14650, AT1G14910, AT1G14990, AT1G15200, AT1G15290, AT1G15370, AT1G15400, AT1G15430, AT1G15650,
AT1G15740, AT1G15800, AT1G15810, AT1G15890, AT1G15900, AT1G16000, AT1G16080, AT1G16100, AT1G16170, AT1G16180, AT1G16310, AT1G16690, AT1G16740, AT1G16770, AT1G16905, AT1G16940, AT1G17150, AT1G17340, AT1G17400, AT1G17520, AT1G17600, AT1G17610, AT1G17665, AT1G17940, AT1G18170,
AT1G18265, AT1G18415, AT1G18440, AT1G18745, AT1G18780, AT1G19660, AT1G19880, AT1G20120, AT1G20170, AT1G20180, AT1G20220, AT1G20360, AT1G20380, AT1G20405, AT1G20500, AT1G20795, AT1G20800, AT1G20810, AT1G21200, AT1G21350, AT1G21520, AT1G21530, AT1G21738, AT1G21740, AT1G21990,
AT1G22170, AT1G22403, AT1G22520, AT1G22870, AT1G22885, AT1G22900, AT1G22950, AT1G22980, AT1G23830, AT1G24010, AT1G24210, AT1G24300, AT1G25240, AT1G25370, AT1G25472, AT1G26190, AT1G26220, AT1G26590, AT1G26640, AT1G26650, AT1G26720, AT1G26771, AT1G26850, AT1G27120, AT1G27150,
AT1G27240, AT1G27290, AT1G27820, AT1G28100, AT1G28160, AT1G28190, AT1G28410, AT1G28660, AT1G28970, AT1G29041, AT1G29160, AT1G29240, AT1G29350, AT1G29355, AT1G29357, AT1G29370, AT1G29730, AT1G29980, AT1G30320, AT1G30515, AT1G30660, AT1G30740, AT1G30800, AT1G30845, AT1G30974,
AT1G31050, AT1G31130, AT1G31485, AT1G31850, AT1G31940, AT1G31990, AT1G33220, AT1G33475, AT1G33607, AT1G33700, AT1G33830, AT1G33950, AT1G33970, AT1G34440, AT1G35255, AT1G35333, AT1G35410, AT1G35890, AT1G42470, AT1G42700, AT1G43000, AT1G43010, AT1G43624, AT1G44010, AT1G44990,
AT1G45545, AT1G47390, AT1G47450, AT1G47495, AT1G47970, AT1G48040, AT1G48080, AT1G48170, AT1G48745, AT1G49050, AT1G49140, AT1G49150, AT1G49170, AT1G49350, AT1G49640, AT1G49790, AT1G49840, AT1G49850, AT1G50190, AT1G50325, AT1G50570, AT1G50575, AT1G50580, AT1G50670, AT1G50690,
AT1G50760, AT1G50780, AT1G50880, AT1G50890, AT1G50930, AT1G51350, AT1G51570, AT1G51915, AT1G51930, AT1G52190, AT1G52300, AT1G52350, AT1G52360, AT1G52370, AT1G53023, AT1G53380, AT1G53625, AT1G53790, AT1G54020, AT1G54217, AT1G54790, AT1G54930, AT1G55040, AT1G55380, AT1G55390,
AT1G55475, AT1G56030, AT1G56050, AT1G56090, AT1G56230, AT1G56242, AT1G56553, AT1G56720, AT1G57613, AT1G58037, AT1G58400, AT1G58590, AT1G58808, AT1G59171, AT1G59550, AT1G60060, AT1G60070, AT1G60230, AT1G60610, AT1G60890, AT1G61100, AT1G61350, AT1G61480, AT1G61730, AT1G62790,
AT1G62870, AT1G62914, AT1G62981, AT1G63110, AT1G63250, AT1G63295, AT1G63470, AT1G63480, AT1G63510, AT1G63530, AT1G63535, AT1G63580, AT1G63840, AT1G63855, AT1G64180, AT1G64210, AT1G64300, AT1G64625, AT1G64850, AT1G65010, AT1G65090, AT1G65220, AT1G65230, AT1G65486, AT1G65710,
AT1G65810, AT1G66100, AT1G66300, AT1G66450, AT1G66553, AT1G66720, AT1G66890, AT1G67000, AT1G67050, AT1G67060, AT1G67210, AT1G67250, AT1G67270, AT1G67310, AT1G67410, AT1G67460, AT1G67470, AT1G67520, AT1G67530, AT1G68160, AT1G68220, AT1G68340, AT1G68430, AT1G68552, AT1G68660,
AT1G68780, AT1G69000, AT1G69080, AT1G69090, AT1G69170, AT1G69190, AT1G69250, AT1G69330, AT1G69340, AT1G69360, AT1G69510, AT1G69825, AT1G69910, AT1G69980, AT1G70250, AT1G70470, AT1G70505, AT1G70590, AT1G70740, AT1G70810, AT1G70900, AT1G70970, AT1G71410, AT1G71528, AT1G71530,
AT1G71680, AT1G72160, AT1G72170, AT1G72800, AT1G72852, AT1G73130, AT1G73400, AT1G73490, AT1G73610, AT1G73760, AT1G73770, AT1G73850, AT1G73980, AT1G74290, AT1G74470, AT1G74510, AT1G74545, AT1G74570, AT1G74580, AT1G74630, AT1G74770, AT1G74780, AT1G74800, AT1G74860, AT1G74990,
AT1G75060, AT1G75200, AT1G75210, AT1G75230, AT1G75290, AT1G75388, AT1G75740, AT1G75860, AT1G75870, AT1G75890, AT1G75891, AT1G75920, AT1G75970, AT1G75990, AT1G76020, AT1G76350, AT1G76480, AT1G76660, AT1G76820, AT1G76830, AT1G76954, AT1G76994, AT1G77020, AT1G77060, AT1G77190,
AT1G77250, AT1G77500, AT1G77580, AT1G77680, AT1G77810, AT1G77840, AT1G77885, AT1G77890, AT1G78310, AT1G78450, AT1G78480, AT1G78790, AT1G78810, AT1G78865, AT1G78880, AT1G78882, AT1G78890, AT1G78895, AT1G78940, AT1G79020, AT1G79080, AT1G79640, AT1G79720, AT1G79980, AT1G79990,
AT1G80000, AT1G80030, AT1G80060, AT1G80280, AT1G80745, AT1G80831, AT1G80980, AT2G01130, AT2G01175, AT2G01600, AT2G01990, AT2G02103, AT2G02610, AT2G02650, AT2G02870, AT2G02890, AT2G02900, AT2G03140, AT2G03505, AT2G03770, AT2G04034, AT2G04230, AT2G04235, AT2G04675, AT2G04680,
AT2G04795, AT2G04810, AT2G04910, AT2G05050, AT2G05330, AT2G05420, AT2G05760, AT2G05786, AT2G05830, AT2G06555, AT2G06960, AT2G07362, AT2G07640, AT2G07692, AT2G07722, AT2G07739, AT2G07764, AT2G07792, AT2G10940, AT2G12170, AT2G13126, AT2G13290, AT2G13440, AT2G13660, AT2G13720,
AT2G14045, AT2G14070, AT2G14270, AT2G14288, AT2G14289, AT2G14870, AT2G14880, AT2G15170, AT2G15240, AT2G15292, AT2G15345, AT2G16340, AT2G16360, AT2G16405, AT2G16490, AT2G16586, AT2G16595, AT2G16660, AT2G16790, AT2G16800, AT2G16810, AT2G16835, AT2G16900, AT2G17000, AT2G17300,
AT2G17320, AT2G17630, AT2G17920, AT2G17990, AT2G18070, AT2G18180, AT2G18480, AT2G18600, AT2G18735, AT2G18740, AT2G18969, AT2G19310, AT2G19360, AT2G19380, AT2G19420, AT2G19550, AT2G19700, AT2G19710, AT2G19970, AT2G20010, AT2G20480, AT2G20590, AT2G20597, AT2G20805, AT2G21235,
AT2G21640, AT2G22050, AT2G22060, AT2G22070, AT2G22180, AT2G22460, AT2G22600, AT2G22730, AT2G22905, AT2G22941, AT2G23830, AT2G23950, AT2G24030, AT2G24140, AT2G24440, AT2G24460, AT2G24480, AT2G24550, AT2G24800, AT2G25430, AT2G25480, AT2G25920, AT2G25950, AT2G25970, AT2G26120,
AT2G26720, AT2G26920, AT2G27228, AT2G27280, AT2G27750, AT2G27850, AT2G28060, AT2G28150, AT2G28220, AT2G28320, AT2G28410, AT2G28671, AT2G28710, AT2G29260, AT2G29320, AT2G29370, AT2G29430, AT2G29500, AT2G29520, AT2G29679, AT2G29840, AT2G29930, AT2G30160, AT2G30270, AT2G30310,
AT2G30540, AT2G30650, AT2G30720, AT2G30890, AT2G30945, AT2G31035, AT2G31090, AT2G31240, AT2G31490, AT2G31580, AT2G31720, AT2G31981, AT2G32050, AT2G32070, AT2G32310, AT2G32360, AT2G32840, AT2G33175, AT2G33280, AT2G33360, AT2G33390, AT2G33435, AT2G33620, AT2G34110, AT2G34140,
AT2G34238, AT2G34350, AT2G34480, AT2G34585, AT2G34590, AT2G34620, AT2G34750, AT2G35080, AT2G35090, AT2G35155, AT2G35390, AT2G35410, AT2G35640, AT2G35880, AT2G35970, AT2G36170, AT2G36290, AT2G36540, AT2G36550, AT2G36600, AT2G36680, AT2G36810, AT2G36835, AT2G37000, AT2G37035,
AT2G37110, AT2G37362, AT2G37420, AT2G37520, AT2G37530, AT2G37610, AT2G37890, AT2G38160, AT2G38255, AT2G38365, AT2G38610, AT2G38660, AT2G38800, AT2G38970, AT2G38995, AT2G39170, AT2G39300, AT2G39320, AT2G39390, AT2G39410, AT2G39620, AT2G39851, AT2G39980, AT2G40120, AT2G40230,
AT2G40520, AT2G40760, AT2G40910, AT2G41040, AT2G41233, AT2G41250, AT2G41330, AT2G41445, AT2G41473, AT2G41475, AT2G41920, AT2G41945, AT2G41980, AT2G42190, AT2G42388, AT2G42460, AT2G42520, AT2G42700, AT2G42860, AT2G42910, AT2G43120, AT2G43260, AT2G43386, AT2G43440, AT2G43480,
AT2G43720, AT2G44070, AT2G44090, AT2G44130, AT2G44280, AT2G44310, AT2G44420, AT2G44770, AT2G44850, AT2G44940, AT2G44995, AT2G45434, AT2G45700, AT2G45710, AT2G46150, AT2G46200, AT2G46308, AT2G46493, AT2G46630, AT2G47120, AT2G47250, AT2G47480, AT2G47630, AT2G47820, AT2G47844,
AT2G47880, AT2G47960, AT2G48000, AT2G48075, AT3G01310, AT3G01325, AT3G01350, AT3G01740, AT3G01820, AT3G01830, AT3G01850, AT3G01860, AT3G02330, AT3G02340, AT3G02740, AT3G02820, AT3G02840, AT3G02880, AT3G03280, AT3G03670, AT3G03770, AT3G03890, AT3G04040, AT3G04050, AT3G04270,
AT3G04550, AT3G04590, AT3G04850, AT3G04890, AT3G05070, AT3G05220, AT3G05230, AT3G05270, AT3G05500, AT3G05545, AT3G05700, AT3G05830, AT3G06142, AT3G06480, AT3G06660, AT3G06890, AT3G06990, AT3G07110, AT3G07115, AT3G07210, AT3G07320, AT3G07340, AT3G07450, AT3G07500, AT3G07540,
AT3G07660, AT3G07870, AT3G08620, AT3G08650, AT3G08750, AT3G08990, AT3G09360, AT3G09440, AT3G09505, AT3G09620, AT3G10240, AT3G10440, AT3G10460, AT3G10526, AT3G10540, AT3G10610, AT3G10760, AT3G10910, AT3G10912, AT3G10986, AT3G11165, AT3G11405, AT3G11760, AT3G11830, AT3G11880,
AT3G11930, AT3G11990, AT3G12150, AT3G12730, AT3G12760, AT3G12910, AT3G13062, AT3G13223, AT3G13224, AT3G13227, AT3G13228, AT3G13403, AT3G13404, AT3G13440, AT3G13500, AT3G13686, AT3G13800, AT3G13900, AT3G13990, AT3G14040, AT3G14075, AT3G14100, AT3G14205, AT3G14320, AT3G14490,
AT3G14700, AT3G14855, AT3G14970, AT3G15070, AT3G15300, AT3G15350, AT3G15380, AT3G15460, AT3G15604, AT3G15605, AT3G15610, AT3G15890, AT3G16230, AT3G16552, AT3G16580, AT3G16880, AT3G17100, AT3G17120, AT3G17270, AT3G17490, AT3G17500, AT3G17570, AT3G17580, AT3G17800, AT3G18280,
AT3G18640, AT3G18773, AT3G18800, AT3G19020, AT3G19030, AT3G19330, AT3G19500, AT3G19550, AT3G19560, AT3G19880, AT3G20010, AT3G20150, AT3G20300, AT3G20720, AT3G20930, AT3G21120, AT3G21215, AT3G21540, AT3G21610, AT3G21810, AT3G21900, AT3G21910, AT3G22057, AT3G22070, AT3G22150,
AT3G22415, AT3G22421, AT3G22440, AT3G22870, AT3G23300, AT3G23470, AT3G23530, AT3G23605, AT3G23690, AT3G23740, AT3G23760, AT3G24020, AT3G24100, AT3G24190, AT3G24535, AT3G24610, AT3G25200, AT3G25210, AT3G25577, AT3G25590, AT3G25640, AT3G25700, AT3G25719, AT3G25720, AT3G25870,
AT3G26235, AT3G26390, AT3G26470, AT3G26612, AT3G26700, AT3G26870, AT3G27100, AT3G27330, AT3G27420, AT3G27473, AT3G28040, AT3G28140, AT3G28530, AT3G28560, AT3G28630, AT3G28790, AT3G28820, AT3G28900, AT3G28980, AT3G29050, AT3G29180, AT3G29230, AT3G29450, AT3G29690, AT3G29791,
AT3G30230, AT3G30235, AT3G30460, AT3G30769, AT3G30770, AT3G31350, AT3G31900, AT3G32160, AT3G32180, AT3G42060, AT3G42940, AT3G43230, AT3G43490, AT3G43550, AT3G43570, AT3G43580, AT3G43583, AT3G43890, AT3G43980, AT3G44180, AT3G44330, AT3G44580, AT3G45248, AT3G45400, AT3G45680,
AT3G45820, AT3G46080, AT3G46410, AT3G46420, AT3G46430, AT3G46450, AT3G46730, AT3G46860, AT3G47140, AT3G47250, AT3G47410, AT3G47510, AT3G47543, AT3G47550, AT3G47830, AT3G48030, AT3G48131, AT3G48185, AT3G48208, AT3G48390, AT3G48460, AT3G48620, AT3G49142, AT3G49440, AT3G49610,
AT3G49810, AT3G49900, AT3G49925, AT3G49930, AT3G49950, AT3G49980, AT3G50123, AT3G50190, AT3G50620, AT3G50650, AT3G50651, AT3G50720, AT3G51057, AT3G51120, AT3G51320, AT3G51325, AT3G51350, AT3G51370, AT3G51410, AT3G51500, AT3G51620, AT3G51632, AT3G51660, AT3G51750, AT3G52030,
AT3G52050, AT3G52240, AT3G52250, AT3G52320, AT3G52360, AT3G52610, AT3G52900, AT3G53010, AT3G53100, AT3G53190, AT3G53940, AT3G54120, AT3G54440, AT3G54550, AT3G54570, AT3G54740, AT3G54790, AT3G55710, AT3G56430, AT3G56480, AT3G56540, AT3G56600, AT3G56760, AT3G56930, AT3G57000,
AT3G57160, AT3G57350, AT3G57380, AT3G57460, AT3G57710, AT3G57720, AT3G57990, AT3G58150, AT3G58630, AT3G58760, AT3G59110, AT3G59150, AT3G59340, AT3G59350, AT3G59415, AT3G59590, AT3G59910, AT3G59926, AT3G60040, AT3G60210, AT3G60320, AT3G60510, AT3G60520, AT3G60650, AT3G60690,
AT3G61010, AT3G61100, AT3G61105, AT3G61111, AT3G61117, AT3G61170, AT3G61290, AT3G61670, AT3G61690, AT3G61800, AT3G61810, AT3G62110, AT3G62200, AT3G62270, AT3G62380, AT3G62630, AT3G62790, AT3G63450, AT4G00170, AT4G00305, AT4G00651, AT4G00880, AT4G00980, AT4G01535, AT4G01575,
AT4G01595, AT4G01700, AT4G02450, AT4G02580, AT4G02870, AT4G02871, AT4G02910, AT4G02920, AT4G03010, AT4G03030, AT4G03570, AT4G03811, AT4G03940, AT4G04078, AT4G04200, AT4G04680, AT4G04960, AT4G05080, AT4G05090, AT4G05260, AT4G05523, AT4G06536, AT4G06676, AT4G07390, AT4G08028,
AT4G08097, AT4G08260, AT4G08270, AT4G08345, AT4G08360, AT4G08540, AT4G08967, AT4G09150, AT4G09220, AT4G09270, AT4G09690, AT4G09810, AT4G10160, AT4G10507, AT4G10603, AT4G10613, AT4G10650, AT4G10680, AT4G10810, AT4G10815, AT4G10940, AT4G11170, AT4G11380, AT4G11560, AT4G11910,
AT4G12050, AT4G12210, AT4G12240, AT4G12382, AT4G12490, AT4G12710, AT4G12930, AT4G12940, AT4G13110, AT4G13266, AT4G13360, AT4G13445, AT4G13530, AT4G13540, AT4G13575, AT4G13690, AT4G13990, AT4G14060, AT4G14250, AT4G14342, AT4G14450, AT4G14620, AT4G14622, AT4G14900, AT4G15000,
AT4G15010, AT4G15020, AT4G15040, AT4G15061, AT4G15160, AT4G15450, AT4G15460, AT4G15610, AT4G15630, AT4G15740, AT4G15830, AT4G15840, AT4G16024, AT4G16080, AT4G16090, AT4G16095, AT4G16355, AT4G16380, AT4G16442, AT4G16750, AT4G16765, AT4G16770, AT4G16800, AT4G17010, AT4G17085,
AT4G17453, AT4G17540, AT4G17565, AT4G17650, AT4G17720, AT4G17765, AT4G17850, AT4G17920, AT4G17930, AT4G17998, AT4G18060, AT4G18070, AT4G18630, AT4G18850, AT4G18900, AT4G18930, AT4G19010, AT4G19180, AT4G19200, AT4G19220, AT4G19360, AT4G19390, AT4G19410, AT4G19570, AT4G19670,
AT4G19830, AT4G19880, AT4G19930, AT4G19970, AT4G20095, AT4G20770, AT4G20790, AT4G21065, AT4G21105, AT4G21240, AT4G21250, AT4G21260, AT4G21366, AT4G21740, AT4G21920, AT4G22000, AT4G22090, AT4G22190, AT4G22233, AT4G22350, AT4G22360, AT4G22750, AT4G22754, AT4G22820, AT4G22980,
AT4G23110, AT4G23720, AT4G23730, AT4G24175, AT4G24231, AT4G24290, AT4G24350, AT4G24480, AT4G24590, AT4G24600, AT4G24644, AT4G24750, AT4G24820, AT4G24974, AT4G25040, AT4G25290, AT4G25300, AT4G25315, AT4G25320, AT4G25635, AT4G25710, AT4G25719, AT4G25790, AT4G25920, AT4G26010,
AT4G26020, AT4G26190, AT4G26470, AT4G26701, AT4G26880, AT4G26950, AT4G27360, AT4G27700, AT4G27810, AT4G28150, AT4G28290, AT4G28340, AT4G28703, AT4G28706, AT4G28811, AT4G28920, AT4G28930, AT4G29450, AT4G29680, AT4G30662, AT4G30872, AT4G31230, AT4G31290, AT4G31640, AT4G31660,
AT4G31880, AT4G31980, AT4G32020, AT4G32080, AT4G32140, AT4G32160, AT4G32240, AT4G32265, AT4G32270, AT4G32350, AT4G32580, AT4G32600, AT4G32630, AT4G32760, AT4G32950, AT4G32970, AT4G33145, AT4G33160, AT4G33740, AT4G33770, AT4G33780, AT4G33900, AT4G33960, AT4G33980, AT4G34070,
AT4G34071, AT4G34300, AT4G34320, AT4G34400, AT4G34588, AT4G34750, AT4G34930, AT4G34950, AT4G35295, AT4G35670, AT4G35750, AT4G35905, AT4G36470, AT4G36988, AT4G37022, AT4G37030, AT4G37090, AT4G37100, AT4G37110, AT4G37170, AT4G37175, AT4G37220, AT4G37380, AT4G37880, AT4G38090,
AT4G38092, AT4G38780, AT4G38781, AT4G38790, AT4G39270, AT4G39360, AT4G39780, AT4G39790, AT4G39838, AT4G39860, AT4G39865, AT4G39900, AT5G01030, AT5G01225, AT5G01300, AT5G01445, AT5G01480, AT5G01660, AT5G01740, AT5G01800, AT5G01850, AT5G01990, AT5G02021, AT5G02280, AT5G02420,
AT5G02480, AT5G02570, AT5G02730, AT5G02811, AT5G02830, AT5G02930, AT5G03060, AT5G03090, AT5G03250, AT5G03380, AT5G03590, AT5G03600, AT5G03750, AT5G03775, AT5G03837, AT5G03890, AT5G03944, AT5G03970, AT5G03980, AT5G03990, AT5G04090, AT5G04250, AT5G04760, AT5G04920, AT5G05010,
AT5G05020, AT5G05365, AT5G05510, AT5G05520, AT5G05990, AT5G06210, AT5G06350, AT5G06580, AT5G06630, AT5G06830, AT5G07150, AT5G07330, AT5G07360, AT5G07430, AT5G07475, AT5G07790, AT5G07860, AT5G07900, AT5G08075, AT5G08110, AT5G08350, AT5G08540, AT5G08760, AT5G09460, AT5G09461,
AT5G09462, AT5G09463, AT5G09880, AT5G10190, AT5G10210, AT5G10290, AT5G10560, AT5G10630, AT5G10740, AT5G10745, AT5G10946, AT5G10970, AT5G11360, AT5G11460, AT5G11480, AT5G11490, AT5G11570, AT5G11580, AT5G11820, AT5G11900, AT5G12150, AT5G12236, AT5G12240, AT5G12280, AT5G12320,
AT5G12350, AT5G12400, AT5G13030, AT5G13410, AT5G13610, AT5G13770, AT5G13917, AT5G13950, AT5G14120, AT5G14440, AT5G14450, AT5G14850, AT5G15022, AT5G15030, AT5G15050, AT5G15270, AT5G15660, AT5G15802, AT5G15805, AT5G15810, AT5G15815, AT5G15820, AT5G15853, AT5G16170, AT5G16200,
AT5G16410, AT5G16520, AT5G16590, AT5G16680, AT5G16720, AT5G17210, AT5G17590, AT5G17760, AT5G17850, AT5G18085, AT5G18260, AT5G18490, AT5G18590, AT5G18650, AT5G18700, AT5G18710, AT5G18720, AT5G18740, AT5G18750, AT5G18780, AT5G18910, AT5G19221, AT5G19240, AT5G19250, AT5G19420,
AT5G19430, AT5G19580, AT5G19860, AT5G19920, AT5G20060, AT5G20080, AT5G20100, AT5G20181, AT5G20220, AT5G20440, AT5G20610, AT5G20840, AT5G21090, AT5G21940, AT5G21960, AT5G21970, AT5G22090, AT5G22120, AT5G22150, AT5G22210, AT5G22550, AT5G22555, AT5G22820, AT5G22920, AT5G23170,
AT5G23250, AT5G23280, AT5G23520, AT5G23540, AT5G23610, AT5G23665, AT5G23680, AT5G23850, AT5G23910, AT5G24100, AT5G24130, AT5G24190, AT5G24206, AT5G24240, AT5G24390, AT5G24510, AT5G25040, AT5G25050, AT5G25240, AT5G25280, AT5G25580, AT5G25970, AT5G26146, AT5G26280, AT5G26330,
AT5G26848, AT5G26990, AT5G27220, AT5G27260, AT5G27530, AT5G27715, AT5G27860, AT5G27980, AT5G27990, AT5G28400, AT5G28470, AT5G28520, AT5G28630, AT5G28690, AT5G28750, AT5G29613, AT5G30490, AT5G35180, AT5G35200, AT5G35460, AT5G35690, AT5G35698, AT5G35737, AT5G35960, AT5G36160,
AT5G36790, AT5G37250, AT5G37280, AT5G37290, AT5G37310, AT5G37450, AT5G37474, AT5G37860, AT5G37910, AT5G38010, AT5G38020, AT5G38212, AT5G38220, AT5G38260, AT5G38270, AT5G38310, AT5G38378, AT5G38510, AT5G38570, AT5G38620, AT5G39010, AT5G39240, AT5G39330, AT5G39471, AT5G39580,
AT5G39581, AT5G39600, AT5G39640, AT5G39645, AT5G40000, AT5G40060, AT5G40150, AT5G40155, AT5G40250, AT5G40460, AT5G40490, AT5G40620, AT5G40720, AT5G40830, AT5G40860, AT5G40945, AT5G41060, AT5G41280, AT5G41330, AT5G41380, AT5G41390, AT5G41530, AT5G41560, AT5G41890, AT5G41940,
AT5G41980, AT5G42090, AT5G42146, AT5G42170, AT5G42200, AT5G42223, AT5G42232, AT5G42350, AT5G42360, AT5G42370, AT5G42470, AT5G42720, AT5G42860, AT5G42930, AT5G42940, AT5G42950, AT5G43030, AT5G43066, AT5G43120, AT5G43185, AT5G43200, AT5G43210, AT5G43260, AT5G43450, AT5G43530,
AT5G43740, AT5G43830, AT5G44040, AT5G44090, AT5G44150, AT5G44260, AT5G44283, AT5G44286, AT5G44400, AT5G44495, AT5G44500, AT5G44575, AT5G44894, AT5G44910, AT5G45030, AT5G45190, AT5G45220, AT5G45280, AT5G45320, AT5G45428, AT5G45430, AT5G45440, AT5G45540, AT5G45840, AT5G46010,
AT5G46080, AT5G46270, AT5G46310, AT5G46460, AT5G46510, AT5G46550, AT5G46600, AT5G46710, AT5G46780, AT5G46850, AT5G47330, AT5G47400, AT5G47690, AT5G47730, AT5G47900, AT5G47980, AT5G48140, AT5G48200, AT5G48420, AT5G48490, AT5G48500, AT5G48630, AT5G48750, AT5G48900, AT5G49015,
AT5G49040, AT5G49220, AT5G49350, AT5G49370, AT5G49448, AT5G49470, AT5G49530, AT5G49665, AT5G49700, AT5G50000, AT5G50040, AT5G50120, AT5G50780, AT5G50801, AT5G50910, AT5G50915, AT5G51180, AT5G51190, AT5G51220, AT5G51300, AT5G51340, AT5G51510, AT5G51560, AT5G51730, AT5G52070,
AT5G52280, AT5G52430, AT5G52540, AT5G52882, AT5G52901, AT5G53090, AT5G53144, AT5G53220, AT5G53570, AT5G53750, AT5G53930, AT5G53960, AT5G54030, AT5G54050, AT5G54148, AT5G54350, AT5G54400, AT5G55140, AT5G55440, AT5G55550, AT5G55560, AT5G55610, AT5G55660, AT5G55860, AT5G55900,
AT5G55970, AT5G56040, AT5G56050, AT5G56260, AT5G56430, AT5G56440, AT5G56460, AT5G56880, AT5G56920, AT5G57120, AT5G57150, AT5G57200, AT5G57210, AT5G57330, AT5G57640, AT5G57670, AT5G57750, AT5G57910, AT5G58030, AT5G58375, AT5G58390, AT5G58420, AT5G58640, AT5G59000, AT5G59055,
AT5G59110, AT5G59330, AT5G59450, AT5G59760, AT5G59830, AT5G59970, AT5G60022, AT5G60400, AT5G60570, AT5G60750, AT5G61330, AT5G61450, AT5G61520, AT5G61570, AT5G61590, AT5G61610, AT5G61680, AT5G61890, AT5G62130, AT5G62330, AT5G62620, AT5G62780, AT5G62800, AT5G62960, AT5G63020,
AT5G63135, AT5G63180, AT5G63220, AT5G63640, AT5G63940, AT5G64120, AT5G64220, AT5G64430, AT5G64450, AT5G64550, AT5G64552, AT5G65000, AT5G65005, AT5G65130, AT5G65220, AT5G65274, AT5G65290, AT5G65300, AT5G65480, AT5G65520, AT5G65600, AT5G65609, AT5G65610, AT5G65615, AT5G65687,
AT5G65860, AT5G65920, AT5G65990, AT5G66480, AT5G66580, AT5G66607, AT5G66658, AT5G66815, AT5G66820, AT5G66840, AT5G66860, AT5G67000, AT5G67040, AT5G67488, AT5G67540, AT5G67550, AT5G67630, AT5G67640, ATARD2, ATB BETA, ATBETAFRUCT4, ATBRXL2, ATCG00100, ATCG00110, ATCG00240,
ATCG00250, ATCG01030, ATCHX1, ATCTH, ATE1, ATERDJ2A, ATG18D, ATG18G, ATG8C, ATG8G, ATGP4, ATHM2, AtIPCS3, ATK4, ATK5, ATL3, ATM1, ATMDAR2, ATMG00170, ATMG00620, ATMND1, ATMRK1, ATMYC1, atpF, atpI,
ATR2, AtS40-3, ATSMC2, AtVEX1, ATX1, AUG2, AUG6, B160, BAM4, BAP1, BBX8, BCA4, BCE2, BEE1, BEE2, BETAG4, BGAL11, BGLU40, bHLH115, BIA1, BIM2, BLH5, BLI, BMY3, BOA,
BOB1, BRC1, BRCA2B, BRCC36A, BRG1, BRL3, BRM, BRXL4, BSK10, BSK5, BSK9, BSL2, bZIP1, bZIP44, bZIP52, BZIP60, CAM4, CAP1, CASP1, CAT2, CAT6, CAX3, CAX4, CB5-C, CBL6,
CBL9, CBSX4, CCoAOMT1, ccsA, CDC20.4, CDC6, CDF2, CDI, CDKB2;2, CDKD1;1, CENP-C, CER1, CES101, CESA9, CEST, CHC1, CHIL, CHLI2, chr31, CHR4, CHX21, CHX24, CID10, CID12, CID7,
CIL, CIP4, CIPK17, CIPK2, CIPK3, CKB2, CLC-C, CLE17, CLE18, CLE26, CLE41, CML38, CMT2, CNGC3, COB, COBL10, COBL7, COP8, CPK17, CPK23, CPK24, CPK25, CPK7, CPL4, CPT,
CR4, CRF10, CRF11, CRF12, CRF4, CRF5, CRF7, CRF9, CRK1, CRK20, CRK27, CRK3, CRK4, CRK41, CRR6, CRY2, CSDP1, CSLA02, CSLC12, CSN5A, CSY5, CuAO1, CVL1, CVP2, CWINV2,
CXE12, CXE5, CYCA3;2, CYCA3;3, CYCB2;3, CYCT1;1, CYCT1;4, CYP51G1, CYP704A1, CYP705A12, CYP705A21, CYP705A32, CYP706A6, CYP709B3, CYP710A3, CYP710A4, CYP714A2, CYP71B14, CYP71B22, CYP71B29, CYP71B32, CYP722A1, CYP81D1, CYP82F1, CYP86A7,
CYP98A3, CYP98A9, D6PKL2, DAR2, DAZ1, DBP1, DEAR2, DEG11, DEG12, DEG13, DEG2, DELTA-VPE, DFC, DIM1B, DMC1, DME, DML2, dNK, DOGT1, DPA, DPA4, DREB19, DRL1, DRT102, DSEL,
DTA2, DUF2, DUR, DVL21, DXR, DYL1, E2F3, EB1a, EB1B, ECA1, ECA2, ECT5, EDA14, EDA6, EDA7, EDD1, EDE1, EDL2, EDR2, EDS16, eEF-1Bb1, EER5, EHD1, EIF2 BETA, eIFiso4G2,
ELF4-L1, ELF4-L3, ELF7, ELIP2, EM1, EMB1080, emb1379, emb1644, EMB1873, EMB1895, emb2731, emb2738, emb2742, EMB2769, EMB2794, EMB3006, EMB3143, EMF2, EML1, EML3, ENDO3, ENODL14, ENODL19, ENODL8, ENT1,
EPF1, ERD2, ERD4, ERD5, ERF104, ERF14, ERF15, ERF8, ESL1, ETO1, EXL6, EXL7, EXPA1, EXPA14, EXPA15, EXPA2, EXPA20, EXPA4, EXPA9, EXPB1, EXT6, FAB1C, FAS1, FBA6, FBP,
FBS3, FC2, FD3, FDH, FDM1, FDM2, FDM4, FER3, FER4, FEY, FH6, FHIT, FIP1[V], FLA12, FLA17, FLA3, FLC, FLD, FLOT1, FLS1, FLS2, FMO GS-OX3, FMO GS-OX4, FNR2, FP6,
FPA, FPS1, FQR1, FRS4, FRS8, FTRA1, FUR1, FWA, FZR3, G-TMT, G18F, G6PD6, GA3OX2, GAD3, GAF1, GALT1, GATA5, GATL10, GATL4, GAUT3, GAUT7, GBF4, GBF6, GCN2, GDC1,
GDI1, GDU4, GEM, GGPS6, GH9A1, GH9B10, GH9B9, GIP1, GL3, GLIP4, GLIP7, GLP6, GLP7, GLR1.3, GLR2.6, GLR3.6, GLTP1, GLX2-1, GMI1, GNA1, GPAT1, GPAT3, GPK1, GPP1, GPT1,
GPX3, GPX6, GR, GR-RBP6, GRF6, GRI, GRXC1, GSH2, GSL05, GSL11, GSL8, GSTF10, GSTF5, GSTU23, GSTU5, GT18, GT2, GTE2, GulLO2, GUN4, GUS2, GUT2, HA5, HAB1, HAC5,
HAF01, HAT1, HAT9, HB-1, HB-2, HB2, HB21, HCA2, HDA05, HDG1, HDG4, HDG7, HEC3, HEMA3, HEXO3, HIR1, HIS4, HIT3, HKL1, HL, HLS1, HMA1, HMGB1, HMGB5, HMGB6,
HMGS, HMT2, HON4, HR2, HR4, HRB1, HSD6, HSF4, HSFA6B, HSFB4, HSP70, Hsp70-2, HSP81-2, Hsp81.4, HSP91, HTA11, HTA2, HVA22C, HVT1, HWS, HYH, IAA13, IAA30, IAA6, IAA7,
IBR5, IDD7, IDH-III, IKU1, ILP1, IND, ING1, IPK2a, IPT1, IPT2, IQD14, iqd2, IQD30, IQD31, iqd33, Iqd4, IREG1, ISU1, ITN1, J2, J3, JAL33, JAR1, JAZ11, JAZ8,
JLO, KCS2, KCS5, KDTA, KLCR2, KNAT1, KNAT6, KNU, KT1, KUP6, KUP9, La1, LAC1, LAC2, LACS9, LBD18, LBD28, LBD4, LBD7, LBO1, LCB1, LCL1, LCR2, LCR34, LCR54,
LCR58, LCR62, LCR64, LCR65, LCR68, LCR69, LEA4-5, LEJ2, LEP, LGO, LHB1B2, LHCB2.1, LHCB4.3, LHW, LIL3:1, LIP1, LLG3, LOG2, LON4, LOS4, LOX4, LPP3, LPPepsilon1, LpxC1, LpxC4,
LpxC5, LRX2, LSH1, LSM1B, LSM3A, LSMT-L, LST8-2, LSU4, LTI78, LUL4, LURE1.3, LYM1, LYM3, MAD2, MAF1, MAGO, MAKR5, MAKR6, maMYB, MAN5, MAP2A, MAP2B, MAP3KA, MAP65-1, MAP70-4,
MAPKKK16, MAPKKK20, MAPKKK21, MAPKKK5, MAPKKK6, MAPKKK7, MBD1, MBD13, MBD9, MBR2, MCT1, MDH, MEE16, MEE21, MEE31, MEE44, MEE66, MEF19, MEMB11, MEO, MES8, MGP3, MGT10, MGT3, MIR159a,
MIR159b, MIR166d, MIR171b, MIR397a, MIR408, MIR774a, MIR830, MIR845a, MIR853, MIR859, MIRO2, MKK2, MKK5, MKS1, MMT, MNS2, MOD1, MORF9, MPK12, MPK4, MPK9, MRB1, MRH6, MSH2, MSH3,
MSI1, MT2B, MTA, mtLPD2, MTPA1, MUB4, MYB101, MYB111, MYB118, MYB12, MYB37, MYB3R-4, MYB49, MYB50, MYB52, MYB69, MYB86, MYB87, MYB88, MYB97, MYB98, NAC003, NAC028, NAC036, NAC048,
NAC053, NAC066, NAC095, NAC097, NAC100, NAC2, NAC6, NADP-ME2, NADP-ME3, NAM, NAP1;3, NAPRT2, NARA5, NAS4, NAT8, NATA1, NCED3, NDB4, ndhF, ndhG, NDL1, NDPK2, NET1B, NET1C, NET1D,
NF-YA5, NF-YA6, NF-YC8, NFD6, NGA3, NHL22, NHX3, NIP4;2, NIT1, NKS1, NOA1, NOV, NPGR2, NPR1, NPSN11, NPSN13, NRAMP1, NRB4, NRP1, NRPA2, NRPB3, NRPB7, NRPB8B, NRPC2, NRPD7,
NRPE7, NSH3, NSP1, NTF2B, NTH2, NTT, NUDT10, NUDT7, NUP1, OBE2, OCT1, OCT2, OEP7, OLEO2, OLEO4, OPT2, OPT3, OPT7, ORS1, OTC, OVA2, OXS3, p24delta5, P4H13, PAM1,
PAN, PAP1, PAP17, PAP18, PAP2, PAP28, PARP1, PAS1, PBA1, PBD1, PBE1, PBL1, PBP1, PCC1, PDAT, PDCB3, pde194, PDE345, PDF2.5, PDIL1-3, PDIL2-2, PDLP6, PDLP7, PELPK2, PEN1,
PEPC1, PEPR1, PERK3, PETC, PEX11C, PEX14, PEX6, PFA-DSP5, PFD6, PFN2, PGA4, PGAZAT, PGK, PGL34, PGLP1, PGR3, PHB4, PHO2, Phox4, PHS1, PHT4;5, PHV, PI4K GAMMA 4, PID, PID2,
PIN1, PIP1C, PIP3, PIP5K2, PIP5K5, PIP5K6, PIPK10, PIS2, PKL, PKp3, PLA2-GAMMA, PLAT3, PLC9, PLE, PLIM2b, PLL1, PLP8, PLP9, PMT2, PnsB5, POLGAMMA2, POM1, PP2-A1, PP2-A12, PP2A-4,
PP2CA, PPAN, PPC2, PPD1, PPD5, PPI2, PPOX, PR1, PRA1.A3, PRA1.B4, PREP1, PRF4, PRK2A, PRK4, PRK5, PROT2, PRP4, PRPS20, PRR3, PRR7, PRXCA, PSAD-1, PSAE-1, psbE, PSBP-2,
PSBTN, PSY1, PTL, PUB26, PUM11, PUM16, PUM17, PUM18, PUM9, PUP11, PUR ALPHA-1, PUR7, PUT4, PUT5, PWD, PXY, QRT1, RAB18, RAB1A, RAB1C, RAB7A, RABA1b, RABA1d, RABA2c, RABA4C,
RABA5E, RABB1a, RABG3E, RAC10, RAC3, RAC6, RAD51C, RALF1, RALFL30, RALFL33, RAN1, RANGAP2, RAP2.4, RAP2.9, RAPTOR2, RAV2, RBL, RBL4, RBOHD, RBP-DR1, RBP47C, RCI2A, RDUF1, RECQSIM, REM22,
RER1B, RFI2, RFR1, RGP2, RGS1, RGTB2, RGXT1, RHA2B, RHA3B, RHS14, RHS8, RIC3, RING, RIP2, RKF3, RLK902, RLP33, RLP44, RLP46, RLP57, RMI1, RMV1, RNR1, ROC2, ROC7,
ROF1, ROPGEF10, ROPGEF13, ROS4, ROT4, ROXY1, RP1, RPK1, RPK2, RPL12-B, rpl16, RPL27, RPN10, rps3, RPT1A, RPT4A, RPT5A, RPT5B, RPT6A, RR18, RR3, RS27A, RSH1, RTFL12, RTFL8,
RUL1, RUXF, RXF26, SAE1A, SAMTL, SAP18, SAUR21, SBE2.2, SCL3, SCL30, scpl40, SCPL45, scpl50, SCRL19, SCRL22, SCRL24, SCRL3, SCY1, SDD1, SDG40, SDH8, SDRB, SEC, SEC6, SEC8,
SEP2, SETH2, SFR6, SGA2, SGS3, SIB1, SIGC, SIGF, SIM, SIS, SK13, SK4, SKIP, SKIP16, SKIP2, SKOR, sks10, sks18, SLD2, SLP3, SMC6A, SmD3, SMP2, SNAP33, SNG1,
SNL2, SNL5, SNOR105, SNRK2.9, SNZ, SOG1, SOM, SPI, SPK1, SPL, SPL11, SPL13A, SPL13B, SPP1, SPPA, SPPL4, SPPL5, SPS1F, SPT1, SPX2, SPY, SRFR1, SRO2, SRO3, SRS5,
SSL1, ST4B, STI, STT3A, STY2, SUC1, SUS2, SUT4, SUVH3, SUVR1, SVL3, SVR1, SWAP70, SWC2, SWEET10, SWEET11, SWEET9, SYP112, SYP122, SYP132, SYP23, SYP32, SYP41, SYP43, TAC1,
TAF2, TAG1, TBL16, TBL26, TBL32, TBL35, TBL4, TBL43, TCP14, TCP24, TCX2, TED3, TED4, TED6, TET12, TET14, TFIIIA, TFL1, TFL2, TGA3, TH9, THO2, THY-1, Tic20-II, TIC40,
TIM23-1, TLP6, TLP7, TLP8, TLP9, TMM, TMT3, TOC132, TOC33, TOC34, TOC64-III, TOE2, TOM20-4, TON1B, TOPP2, TOPP3, TOR1, TPI, TPPE, TPPH, TPR13, TPR14, TPR3, TPS4, TRFL10,
TRFL7, TRIP-1, TRM10, TRM25, TRM26, TRM31, TRM8, TRN2, TRZ1, TT12, TT2, TTL3, TTL4, TUB3, TXR1, UBC11, UBC18, UBC20, UBC30, UBC34, UBC4, UBC6, UBP11, UBP15, UBP18,
UBP19, UBP25, UBP3, UBP9, UBQ10, UBQ3, UCC2, UGP3, UGT72B3, UGT72E1, UGT73B2, UGT76E2, ULP1D, UMAMIT12, UMAMIT33, UMAMIT4, UNE12, UNG, UP6, UPF3, UPL4, UPL5, UREF, UVI4, VAB1,
VAG2, VAL3, VAM3, VAR1, VEL1, VFB3, VHA-A3, VIIIA, VIM2, VIM3, VIM5, VLN2, VLN5, VPS15, VPS22, VPS35C, VPS9B, VSR6, VTC5, VTE5, VTI1B, WAG2, WAKL6, WIN2, WIP1,
WNK5, WOX12, WOX14, WRKY18, WRKY2, WRKY20, WRKY24, WRKY36, WRKY39, WRKY4, WRKY40, WRKY47, WRKY49, WRKY70, WRKY74, WVD2, XBAT34, XDH1, XPB2, XRI1, XTH32, XTH8, Y14, YLS7, YSL3,
YSL8, ZAT6, ZFHD1, ZFP3, ZFP5, ZIGA4, ZR3

Regulon: AT1G29160 targets
Family: Dof
Product: Dof-type zinc finger DNA-binding family protein
